Complex: Predicted complex CYB5R2-OR2A4-POR-RHCG and others
Organism: Homo sapiens
Complex Portal accession: CPX-16663

Components:
OR2A4 (Olfactory receptor 2A4, UniProt O95047)
POR (NADPH--cytochrome P450 reductase, UniProt P16435)
CYB5R2 (NADH-cytochrome b5 reductase 2, UniProt Q6BCY4)
TMEM40 (Transmembrane protein 40, UniProt Q8WWA1)
RHCG (Ammonium transporter Rh type C, UniProt Q9UBD6)
RNF115 (E3 ubiquitin-protein ligase RNF115, UniProt Q9Y4L5)

hu.MAP: huMAP3_10391.1
Evidence: machine learning method evidence used in automatic assertion (ECO:0008004)